Organism: Prunella fulvescens. Proteins placed by automatic annotation (unreviewed entries).

Sub-pathway: UMP from uridine
Step 1 of 1: uridine/cytidine kinase (EC 2.7.1.48). Genes: Uck2 (PRUFUL_R10634, A0A7L2ZC02), Uckl1_1 (PRUFUL_R01996, A0A7L2ZPV4), Uck1 (PRUFUL_R08936, A0A7L2ZXK0)
  uridine + ATP = UMP + ADP + H(+) [RHEA:16825]
  cytidine + ATP = CMP + ADP + H(+) [RHEA:24674]

Sub-pathway: uracil from uridine (phosphorylase route)
Step 1 of 1: uridine phosphorylase (EC 2.4.2.3); pyrimidine-nucleoside phosphorylase (EC 2.4.2.2). Genes: Upp1 (PRUFUL_R13280, A0A7L2ZIW6), Upp2 (PRUFUL_R09348, A0A7L3ADN6)
  uridine + phosphate = alpha-D-ribose 1-phosphate + uracil [RHEA:24388]

Pathway: UMP biosynthesis via salvage pathway (pyrimidine metabolism) in Prunella fulvescens.
